Organism: Coffea canephora

Inferred computationally, by protein orthology, from the curated rice pathway; names of forms and residue numbers follow that pathway's proteins.

Steps (the source gives no order):

Reaction 1: isopentenyl-diphosphate delta-isomerase
Reaction: IPPP => DMAPP
Location: plastid stroma
Catalyst: GSCOC_T00017517001, isopentenyl-diphosphate delta-isomerase activity (EC 5.3.3.2)
Where:
  IPPP = isopentenyl diphosphate(3-)
  DMAPP = prenyl diphosphate
Follows, from another pathway: 1-hydroxy-2-methyl-2-(E)-butenyl 4-diphosphate+NAD(P)H+H+->delta3-isopentenyl-PP+NAD(P)++H2O

Reaction 2: a trans-polyisoprenyln-PP+delta3-isopentenyl-PP->a trans-polyisoprenyln-PP+diphosphate
Reaction: a trans-polyisoprenyln-PP + IPPP => a trans-polyisoprenyln-PP + PPi
Location: plastid stroma
Catalyst: GSCOC_T00021432001, transferase activity, transferring alkyl or aryl (other than methyl) groups (EC 2.5, 2.5.1)

Reaction 3: di-trans,poly-cis-decaprenylcistransferase
Reaction: a cis,trans-polyisoprenyln-PP + IPPP => a cis,trans-polyisoprenyln-PP + PPi
Location: plastid stroma
Catalyst: Homologues of dehydrodolichyl diphosphate synthase (LOC_OS07G41680.1), transferase activity, transferring alkyl or aryl (other than methyl) groups (EC 2.5, 2.5.1)
Where:
  Homologues of dehydrodolichyl diphosphate synthase (LOC_OS07G41680.1) = any of GSCOC_T00003059001, GSCOC_T00006545001, GSCOC_T00004223001

Members (5): GSCOC_T00003059001, GSCOC_T00004223001, GSCOC_T00006545001, GSCOC_T00017517001, GSCOC_T00021432001

Pathway: Polyisoprenoid biosynthesis
Plant Reactome R-CCN-1119367; GO: isoprenoid biosynthetic process (GO:0008299)

Parent pathway: Secondary metabolism